Isopentenyl diphosphate biosynthesis via DXP pathway in Neisseria weaveri

Class: Isoprenoid biosynthesis. Proteins placed by automatic annotation (unreviewed entries).

Sub-pathway: isopentenyl diphosphate from 1-deoxy-D-xylulose 5-phosphate
Step 1 of 6: 1-deoxy-D-xylulose-5-phosphate reductoisomerase (EC 1.1.1.267). Genes: dxr (NCTC12742_00917, A0A3S5F9P9)
  2-C-methyl-D-erythritol 4-phosphate + NADP(+) = 1-deoxy-D-xylulose 5-phosphate + NADPH + H(+) [RHEA:13717]
Step 2 of 6: 2-C-methyl-D-erythritol 4-phosphate cytidylyltransferase (EC 2.7.7.60). Genes: ispD (NCTC12742_00543, A0A448VK69)
  2-C-methyl-D-erythritol 4-phosphate + CTP + H(+) = 4-CDP-2-C-methyl-D-erythritol + diphosphate [RHEA:13429]
Step 3 of 6: 4-(cytidine 5'-diphospho)-2-C-methyl-D-erythritol kinase (EC 2.7.1.148). Genes: ipk (NCTC12742_01733, A0A3S4ZAC4)
  4-CDP-2-C-methyl-D-erythritol + ATP = 4-CDP-2-C-methyl-D-erythritol 2-phosphate + ADP + H(+) [RHEA:18437]
Step 4 of 6: 2-C-methyl-D-erythritol 2,4-cyclodiphosphate synthase (EC 4.6.1.12). Genes: ispF (NCTC12742_00542, A0A3S4ZJZ3)
  4-CDP-2-C-methyl-D-erythritol 2-phosphate = 2-C-methyl-D-erythritol 2,4-cyclic diphosphate + CMP [RHEA:23864]
Step 5 of 6: (E)-4-hydroxy-3-methylbut-2-enyl-diphosphate synthase (flavodoxin) (EC 1.17.7.3). Genes: ispG (NCTC12742_01811, A0A448VQB0)
  (2E)-4-hydroxy-3-methylbut-2-enyl diphosphate + oxidized [flavodoxin] + H2O + 2 H(+) = 2-C-methyl-D-erythritol 2,4-cyclic diphosphate + reduced [flavodoxin] [RHEA:43604]
Step 6 of 6: 4-hydroxy-3-methylbut-2-enyl diphosphate reductase (EC 1.17.7.4). Genes: ispH (NCTC12742_01754, A0A448VQ00)
  dimethylallyl diphosphate + 2 oxidized [2Fe-2S]-[ferredoxin] + H2O = (2E)-4-hydroxy-3-methylbut-2-enyl diphosphate + 2 reduced [2Fe-2S]-[ferredoxin] + 2 H(+) [RHEA:24825]
  isopentenyl diphosphate + 2 oxidized [2Fe-2S]-[ferredoxin] + H2O = (2E)-4-hydroxy-3-methylbut-2-enyl diphosphate + 2 reduced [2Fe-2S]-[ferredoxin] + 2 H(+) [RHEA:24488]
